PPP1R11
Organism: Homo sapiens
Evidence: text mining, prediction, high-throughput screens or automatic expansion of pathway diagrams; not curated as such by hand
Identifier: O60927
Protein name: E3 ubiquitin-protein ligase PPP1R11

Text-mined or predicted regulation:
IGF1R (Insulin-like growth factor 1 receptor) acts on PPP1R11 [NetworKIN; PMID 17570479]
Transcription factors without a cited paper, each regulates transcription of PPP1R11: EGR1, FOXP1, MITF [PAZAR, DoRothEA confidence D]; ELF1, GABPA [ENCODE-proximal]; ETS1 [HOCOMOCO, PAZAR, DoRothEA confidence C]; ZNF263 [ENCODE-proximal, PAZAR, DoRothEA confidence D]
Phosphorylation at Tyr64 by IGF1R [KEA; PMID 17570479]